Hopanoid biosynthesis in Lichenicoccus roseus

Class: Secondary metabolite biosynthesis. Proteins placed by automatic annotation (unreviewed entries).

Other members. Genes: shc (FE263_13220, A0A5R9J524)
